cytokinins degradation

Organism: Setaria italica
Source: SetariaCyc table of 20230103 (computationally predicted pathway/genome database)

Identifier: PWY-2841
Synonyms: Cytokinins oxidation
Pathway class: Cytokinin Degradation; Metabolic Clusters
Evidence in the reference record: author statement, experimental
References: PMID 11154345, 12721786

Summary (from the reference record of this pathway):
Cytokinins, which are N6-substituted purine derivatives, are a class of plant hormones that plays important physiological roles in plants, from promotion of cell division, to release of lateral buds from apical dominance or delay of senescence. Cytokinin homeostasis is regulated by the rate of biosynthesis, import, conjugation (mainly in the form of glycosides) and degradation. Cytokinins are irreversibly degraded by cytokinin oxidases which catalyse cleavage of the N6-isopentenyl-side chain resulting in formation of adenine-type compounds. Cytokinins isopentenyladenine, zeatins and their ribosides are cleaved in a single enzymatic step by oxidative side chain cleavage. This activity has been recorded in many plants and is thought to plant a key role in controlling cytokinin levels in plants.

Steps:
1. trans-zeatin riboside + H2O + FAD + H+ => adenosine + 3-methyl-4-trans-hydroxy-2-butenal + FADH2 (EC 1.5.99; RXN-4681)
   no enzyme is linked to this step in the database
2. cis-zeatin + H2O + FAD + H+ => 3-methyl-4-cis-hydroxy-2-butenal + adenine + FADH2 (EC 1.5.99; RXN-4662)
   no enzyme is linked to this step in the database
3. trans-zeatin + H2O + FAD + H+ => adenine + 3-methyl-4-trans-hydroxy-2-butenal + FADH2 (EC 1.5.99; RXN-4661)
   enzyme: trans-zeatin:FAD oxidoreductase, encoded by Seita.5G133700, Seita.1G034100
4. isopentenyl adenosine + H2O + FAD + H+ => adenosine + 3-methylbut-2-enal + FADH2 (EC 1.5.99; RXN-4641)
   no enzyme is linked to this step in the database
5. N6-dimethylallyladenine + FAD + H2O + H+ => 3-methylbut-2-enal + adenine + FADH2 (EC 1.5.99; RXN-4621)
   enzyme: isopentenyladenine:FAD oxidoreductase, encoded by Seita.5G133700, Seita.1G034100, Seita.7G171700

Genes (3): Seita.5G133700, Seita.1G034100, Seita.7G171700
